A KEGG organism pathway
Organism: Francisella tularensis subsp. novicida U112 (Prokaryotes > Bacteria > other Gammaproteobacteria > Francisella)
Genes are placed on KEGG's reference pathway by orthology. The organism may not use every step.

## Reactions
Phenylpyruvate <=> L-Phenylalanine. L-Phenylalanine + 2-Oxoglutarate <=> Phenylpyruvate + L-Glutamate (R00694, EC 2.6.1.1). Catalysed by aspartate aminotransferase: AW25_1624, AW25_262, AW25_861.
L-Phenylalanine => 2-Phenylacetamide. L-Phenylalanine + Oxygen <=> 2-Phenylacetamide + CO2 (R00698, EC 1.11.1.21). Catalysed by catalase-peroxidase: katG (AW25_1393).

The pathway described above: Phenylalanine metabolism - Francisella tularensis subsp. novicida U112
KEGG pathway ftx00360
Class: Metabolism > Amino acid metabolism
